One subsystem of Gut microbiome atlas model msp_0524, a genome-scale metabolic model of Mordavella sp. Marseille-P3756 (metagenomic species pangenome msp_0524): 13 reactions.
The model file names no subsystems; reactions are grouped by the subsystem or pathway that their identifiers have in BiGG, VMH, KEGG or MetaCyc, so a group may be only a fragment of its pathway.

reaction | equation | compartment | EC | gene rule | PMID
2-Acetolactate pyruvate-lyase (carboxylating) | 2 Pyruvate + H+ => CO2 + ALCTT | cytosol | 2.2.1.6, 4.1.3.18 | - | -
2,3-Dihydroxy-3-methylbutanoate:NADP+ oxidoreductase (isomerizing) | NADPH + H+ + ALCTT => NADP + 2,3-Dihydroxy-isovalerate | cytosol | 1.1.1.86 | - | -
2,3-Dihydroxy-3-methylbutanoate hydro-lyase | 2,3-Dihydroxy-isovalerate => H2O + 3-Methyl-2-oxobutanoate | cytosol | 4.2.1.9 | - | -
(R)-Pantoate:NADP+ 2-oxidoreductase | NADPH + H+ + 2-Dehydropantoate => NADP + Pantoate | cytosol | 1.1.1.169 | - | -
ATP:pantothenate 4'-phosphotransferase | ATP + Pantetheine => ADP + Phosphopantetheine | cytosol | 2.7.1.33, 2.7.1.34 | - | -
ATP:pantetheine-4'-phosphate adenylyltransferase | ATP + Phosphopantetheine <=> PPi + Dephospho-CoA | cytosol | 2.7.7.3 | - | -
ATP:dephospho-CoA 3'-phosphotransferase | ATP + Dephospho-CoA => ADP + CoA | cytosol | 2.7.1.24 | - | -
Dephospho-CoA nucleotidohydrolase | H2O + Dephospho-CoA => AMP + Phosphopantetheine | cytosol | 3.6.1.9 | - | -
ATP:pantothenate 4'-phosphotransferase | ATP + N-Pantothenoylcysteine <=> ADP + (R)-4'-Phosphopantothenoyl-L-cysteine | cytosol | 2.7.1.33 | - | -
N-[(R)-4'-Phosphopantothenoyl]-L-cysteine carboxy-lyase | H+ + (R)-4'-Phosphopantothenoyl-L-cysteine => CO2 + Phosphopantetheine | cytosol | 4.1.1.36 | - | -
CoA:apo-[acyl-carrier-protein] pantetheinephosphotransferase | CoA + apo-ACP => Adenosine 3-5-bisphosphate + ACP | cytosol | 2.7.8.7 | - | -
ATP:pantothenate 4'-phosphotransferase | ATP + PAN => ADP + 4-phosphopantothenate | cytosol | 2.7.1.33 | - | -
phosphopantothenate-cysteine ligase | CTP + L-Cysteine + 4-phosphopantothenate => PPi + CMP + (R)-4'-Phosphopantothenoyl-L-cysteine | cytosol | 6.3.2.5 | - | -

Subsystem: Pantothenate and CoA biosynthesis